Glycolysis in Candidatus Planktophila sulfonica

Class: Carbohydrate degradation. Proteins placed by automatic annotation (unreviewed entries).

Sub-pathway: D-glyceraldehyde 3-phosphate and glycerone phosphate from D-glucose
Step 2 of 4: glucose-6-phosphate isomerase (EC 5.3.1.9). Genes: pgi (A1sIA56_02985, A0A249KGF0)
  alpha-D-glucose 6-phosphate = beta-D-fructose 6-phosphate [RHEA:11816]
Step 3 of 4: diphosphate--fructose-6-phosphate 1-phosphotransferase (EC 2.7.1.90). Genes: pfp (A1sIA56_02530, A0A249KGB9)
  beta-D-fructose 6-phosphate + diphosphate = beta-D-fructose 1,6-bisphosphate + phosphate + H(+) [RHEA:13613]
Step 4 of 4: fructose-bisphosphate aldolase (EC 4.1.2.13). Genes: A1sIA56_06310 (A0A249KIB2)
  beta-D-fructose 1,6-bisphosphate = D-glyceraldehyde 3-phosphate + dihydroxyacetone phosphate [RHEA:14729]

Sub-pathway: D-glyceraldehyde 3-phosphate from glycerone phosphate
Step 1 of 1: triose-phosphate isomerase (EC 5.3.1.1). Genes: tpiA (A1sIA56_02970, A0A249KGF2)
  D-glyceraldehyde 3-phosphate = dihydroxyacetone phosphate [RHEA:18585]

Sub-pathway: pyruvate from D-glyceraldehyde 3-phosphate
Step 2 of 5: phosphoglycerate kinase (EC 2.7.2.3). Genes: pgk (A1sIA56_02965, A0A249KGQ1)
  (2R)-3-phosphoglycerate + ATP = (2R)-3-phospho-glyceroyl phosphate + ADP [RHEA:14801]
Step 3 of 5: phosphoglycerate mutase (2,3-diphosphoglycerate-dependent) (EC 5.4.2.11); phosphoglycerate mutase (2,3-diphosphoglycerate-independent) (EC 5.4.2.12). Genes: gpmA (A1sIA56_00375, A0A249KF23)
  (2R)-2-phosphoglycerate = (2R)-3-phosphoglycerate [RHEA:15901]
Step 4 of 5: phosphopyruvate hydratase (EC 4.2.1.11). Genes: eno (A1sIA56_00695, A0A249KFH9)
  (2R)-2-phosphoglycerate = phosphoenolpyruvate + H2O [RHEA:10164]
Step 5 of 5: pyruvate kinase (EC 2.7.1.40). Genes: A1sIA56_02865 (A0A249KGD4)
  pyruvate + ATP = phosphoenolpyruvate + ADP + H(+) [RHEA:18157]
